# Vesicle trafficking > post-Golgi trafficking > vesicle tethering > Golgin-mediated tethering > golgin (GC2)

Organism: Punica granatum
Source: MapMan bin assignment (PLAZA 5.0)

Genes assigned to this bin (1):
- PGR083G0946

Identifier: 22.3.4.10.4
Parent bin: Vesicle trafficking > post-Golgi trafficking > vesicle tethering > Golgin-mediated tethering
